A KEGG organism pathway
Organism: Leucobacter tenebrionis (Prokaryotes > Bacteria > Actinomycetota > Leucobacter)
Genes are placed on KEGG's reference pathway by orthology. The organism may not use every step.

## Reactions
* (6Z,9Z,12Z,15Z,18Z,21Z)-Tetracosahexaenoyl-CoA => (2E,6Z,9Z,12Z,15Z,18Z,21Z)-Tetracosaheptaenoyl-CoA. (6Z,9Z,12Z,15Z,18Z,21Z)-Tetracosahexaenoyl-CoA + Oxygen <=> (2E,6Z,9Z,12Z,15Z,18Z,21Z)-Tetracosaheptaenoyl-CoA + Hydrogen peroxide (R07934, EC 1.3.3.6). Catalysed by acyl-CoA oxidase: KVY00_12475.
* (6Z,9Z,12Z,15Z,18Z)-Tetracosapentaenoyl-CoA => (2E,6Z,9Z,12Z,15Z,18Z)-Tetracosahexaenoyl-CoA. (6Z,9Z,12Z,15Z,18Z)-Tetracosapentaenoyl-CoA + Oxygen <=> (2E,6Z,9Z,12Z,15Z,18Z)-Tetracosahexaenoyl-CoA + Hydrogen peroxide (R07950, EC 1.3.3.6). Catalysed by acyl-CoA oxidase: KVY00_12475.
* Palmitoyl-CoA => Hexadecanoic acid. Palmitoyl-CoA + H2O <=> CoA + Hexadecanoic acid (R01274, EC 3.1.2.20). Catalysed by acyl-CoA thioesterase II: KVY00_15370.

This pathway is Biosynthesis of unsaturated fatty acids - Leucobacter tenebrionis.
KEGG pathway ltn01040
Class: Metabolism > Lipid metabolism
